A KEGG organism pathway
Organism: Thalassobaculum sp. OXR-137 (Prokaryotes > Bacteria > Alphaproteobacteria > Thalassobaculum)
Projected from a reference pathway through KEGG orthologs, so not all of it need apply to this organism.

Reaction sequence 1:
1) Uracil <=> 5,6-Dihydrouracil. 5,6-Dihydrouracil + NAD+ <=> Uracil + NADH + H+ (R00977, EC 1.3.1.1). Catalysed by dihydropyrimidine dehydrogenase (NAD+) subunit PreT: T8K17_16900; dihydropyrimidine dehydrogenase (NAD+) subunit PreA: preA (T8K17_16905).
2) 5,6-Dihydrouracil <=> 3-Ureidopropionate. 5,6-Dihydrouracil + H2O <=> 3-Ureidopropionate (R02269, EC 3.5.2.2). Catalysed by dihydropyrimidinase: hydA (T8K17_13545), T8K17_15580, hydA (T8K17_16940).
3) 3-Ureidopropionate => beta-Alanine. 3-Ureidopropionate + H2O <=> beta-Alanine + CO2 + Ammonia (R00905, EC 3.5.1.6). Catalysed by beta-ureidopropionase / N-carbamoyl-L-amino-acid hydrolase: T8K17_00330, T8K17_12770, T8K17_14610, T8K17_16935.
4) New starting compound: Thymine <=> (R)-5,6-Dihydrothymine. (R)-5,6-Dihydrothymine + NAD+ <=> Thymine + NADH + H+ (R11026, EC 1.3.1.1). Catalysed by dihydropyrimidine dehydrogenase (NAD+) subunit PreT: T8K17_16900; dihydropyrimidine dehydrogenase (NAD+) subunit PreA: preA.
5) (R)-5,6-Dihydrothymine <=> (R)-3-Ureidoisobutyrate. (R)-5,6-Dihydrothymine + H2O <=> (R)-3-Ureidoisobutyrate (R03055, EC 3.5.2.2). Catalysed by dihydropyrimidinase: hydA, T8K17_15580.
6) (R)-3-Ureidoisobutyrate => (R)-3-Amino-2-methylpropanoate. (R)-3-Ureidoisobutyrate + H2O <=> (R)-3-Amino-2-methylpropanoate + CO2 + Ammonia (R04666, EC 3.5.1.6). Catalysed by beta-ureidopropionase / N-carbamoyl-L-amino-acid hydrolase: T8K17_00330, T8K17_12770, T8K17_14610, T8K17_16935.

Reaction sequence 2:
1) UMP <=> UDP. ATP + UMP <=> ADP + UDP (R00158, EC 2.7.4.22). Catalysed by uridylate kinase: pyrH (T8K17_16540).
2) UDP <=> UTP. ATP + UDP <=> ADP + UTP (R00156, EC 2.7.4.6). Catalysed by nucleoside-diphosphate kinase: ndk (T8K17_20515).
3) UTP => CTP. ATP + UTP + Ammonia <=> ADP + Orthophosphate + CTP (R00571, EC 6.3.4.2). Catalysed by CTP synthase: T8K17_18670. Alternatively: ATP + UTP + L-Glutamine + H2O <=> ADP + Orthophosphate + CTP + L-Glutamate (R00573, EC 6.3.4.2). Catalysed by CTP synthase: T8K17_18670.
4) CTP <=> CDP. ATP + CDP <=> ADP + CTP (R00570, EC 2.7.4.6). Catalysed by nucleoside-diphosphate kinase: ndk.

Reaction sequence 3:
1) ADP => dADP. dADP + Thioredoxin disulfide + H2O <=> Thioredoxin + ADP (R02017, EC 1.17.4.1). Catalysed by ribonucleoside-diphosphate reductase alpha chain: T8K17_02360, T8K17_22515, T8K17_23885; ribonucleoside-diphosphate reductase beta chain: T8K17_22520.
2) dADP => dATP. ATP + dADP <=> ADP + dATP (R01137, EC 2.7.4.6). Catalysed by nucleoside-diphosphate kinase: ndk.
3) New starting compound: GDP => dGDP. dGDP + Thioredoxin disulfide + H2O <=> GDP + Thioredoxin (R02019, EC 1.17.4.1). Catalysed by ribonucleoside-diphosphate reductase alpha chain: T8K17_02360, T8K17_22515, T8K17_23885; ribonucleoside-diphosphate reductase beta chain: T8K17_22520.
4) dGDP => dGTP. ATP + dGDP <=> ADP + dGTP (R01857, EC 2.7.4.6). Catalysed by nucleoside-diphosphate kinase: ndk.
5) New starting compound: CDP => dCDP. dCDP + Thioredoxin disulfide + H2O <=> Thioredoxin + CDP (R02024, EC 1.17.4.1). Catalysed by ribonucleoside-diphosphate reductase alpha chain: T8K17_02360, T8K17_22515, T8K17_23885; ribonucleoside-diphosphate reductase beta chain: T8K17_22520.
6) dCDP <=> dCTP. ATP + dCDP <=> ADP + dCTP (R02326, EC 2.7.4.6). Catalysed by nucleoside-diphosphate kinase: ndk.
7) New starting compound: UDP => dUDP. dUDP + Thioredoxin disulfide + H2O <=> Thioredoxin + UDP (R02018, EC 1.17.4.1). Catalysed by ribonucleoside-diphosphate reductase alpha chain: T8K17_02360, T8K17_22515, T8K17_23885; ribonucleoside-diphosphate reductase beta chain: T8K17_22520.
8) dUDP <=> dUTP. ATP + dUDP <=> ADP + dUTP (R02331, EC 2.7.4.6). Catalysed by nucleoside-diphosphate kinase: ndk.

Reaction sequence 4:
1) L-Glutamine => Carbamoyl phosphate. 2 ATP + L-Glutamine + HCO3- + H2O <=> 2 ADP + Orthophosphate + L-Glutamate + Carbamoyl phosphate (R00575, EC 6.3.5.5). Catalysed by carbamoyl-phosphate synthase large subunit: carB (T8K17_10335); carbamoyl-phosphate synthase small subunit: carA (T8K17_10330).
2) Carbamoyl phosphate => N-Carbamoyl-L-aspartate. Carbamoyl phosphate + L-Aspartate <=> Orthophosphate + N-Carbamoyl-L-aspartate (R01397, EC 2.1.3.2). Catalysed by aspartate carbamoyltransferase catalytic subunit: T8K17_20385.
3) N-Carbamoyl-L-aspartate <=> (S)-Dihydroorotate. (S)-Dihydroorotate + H2O <=> N-Carbamoyl-L-aspartate (R01993, EC 3.5.2.3). Catalysed by dihydroorotase: T8K17_09650, pyrC (T8K17_20390).
4) (S)-Dihydroorotate <=> Orotate. (S)-Dihydroorotate + Quinone <=> Orotate + Hydroquinone (R01868, EC 1.3.5.2). Catalysed by dihydroorotate dehydrogenase: T8K17_10210.
5) Orotate + 5-Phospho-alpha-D-ribose 1-diphosphate <=> Orotidine 5'-phosphate. Orotidine 5'-phosphate + Diphosphate <=> Orotate + 5-Phospho-alpha-D-ribose 1-diphosphate (R01870, EC 2.4.2.10). Catalysed by orotate phosphoribosyltransferase: T8K17_01600.
6) Orotidine 5'-phosphate => UMP. Orotidine 5'-phosphate <=> UMP + CO2 (R00965, EC 4.1.1.23). Catalysed by orotidine-5'-phosphate decarboxylase: pyrF (T8K17_11120).

Reaction sequence 5 (genes listed for only part of it):
1) UDP => dUDP. Reaction R02018 (T8K17_02360, T8K17_22515, T8K17_23885, T8K17_22520), as in step 7 of reaction sequence 3.
2) dUDP <=> dUTP. Reaction R02331 (ndk), as in step 8 of reaction sequence 3.
3) dUTP => dUMP. dUTP + H2O <=> dUMP + Diphosphate (R02100, EC 3.6.1.23). Catalysed by dUTP diphosphatase: dut (T8K17_00975).
4) dUMP => dTMP. Reaction R02101 or R06613. No gene is listed for this step.
5) dTMP => dTDP. ATP + dTMP <=> ADP + dTDP (R02094, EC 2.7.4.9). Catalysed by dTMP kinase: tmk (T8K17_18120).
6) dTDP <=> dTTP. ATP + dTDP <=> ADP + dTTP (R02093, EC 2.7.4.6). Catalysed by nucleoside-diphosphate kinase: ndk.

Further reactions:
  (Z)-3-Ureidoacrylate peracid => (Z)-3-Peroxyaminoacrylate. (Z)-3-Ureidoacrylate peracid + H2O <=> (Z)-3-Peroxyaminoacrylate + Carbamate (R09947, EC 3.5.1.110). Catalysed by ureidoacrylate peracid hydrolase: T8K17_21850.
  3-Oxopropanoate => 3-Hydroxypropanoate. 3-Hydroxypropanoate + NADP+ <=> 3-Oxopropanoate + NADPH + H+ (R09289, EC 1.1.1.-). Catalysed by 3-hydroxypropanoate dehydrogenase: T8K17_24320.
  Uracil => UMP. UMP + Diphosphate <=> Uracil + 5-Phospho-alpha-D-ribose 1-diphosphate (R00966, EC 2.4.2.9). Catalysed by uracil phosphoribosyltransferase: upp (T8K17_10240).
  UMP => Uridine. UMP + H2O <=> Uridine + Orthophosphate (R00963, EC 3.1.3.5). Catalysed by 5'-nucleotidase: T8K17_03115; 5'/3'-nucleotidase: surE (T8K17_17255).
  dUMP => dUDP. ATP + dUMP <=> ADP + dUDP (R02098, EC 2.7.4.9). Catalysed by dTMP kinase: tmk.
  dUMP => Deoxyuridine. dUMP + H2O <=> Deoxyuridine + Orthophosphate (R02102, EC 3.1.3.5, 3.1.3.89). Catalysed by 5'-nucleotidase: T8K17_03115; 5'/3'-nucleotidase: surE; 5'-nucleotidase: T8K17_13460.
  Deoxyuridine <=> Uracil. Deoxyuridine + Orthophosphate <=> Uracil + 2-Deoxy-D-ribose 1-phosphate (R02484, EC 2.4.2.4). Catalysed by thymidine phosphorylase: deoA (T8K17_04170).
  dTMP => Thymidine. dTMP + H2O <=> Thymidine + Orthophosphate (R01569, EC 3.1.3.5, 3.1.3.89). Catalysed by 5'-nucleotidase: T8K17_03115; 5'/3'-nucleotidase: surE; 5'-nucleotidase: T8K17_13460.
  Thymidine <=> Thymine + 2-Deoxy-D-ribose 1-phosphate. Thymidine + Orthophosphate <=> Thymine + 2-Deoxy-D-ribose 1-phosphate (R01570, EC 2.4.2.4). Catalysed by thymidine phosphorylase: deoA.
  dTTP => dTMP. dTTP + H2O <=> dTMP + Diphosphate (R11323, EC 3.6.1.9). Catalysed by nucleoside triphosphate diphosphatase: mazG (T8K17_18200).
  Ureidoacrylate => Aminoacrylate + Carbamate. Ureidoacrylate + H2O <=> Aminoacrylate + Carbamate (R09980, EC 3.5.1.110). Catalysed by ureidoacrylate peracid hydrolase: T8K17_21850.
  UTP => UMP. UTP + H2O <=> UMP + Diphosphate (R00662, EC 3.6.1.9). Catalysed by nucleoside triphosphate diphosphatase: mazG.
  CTP => CMP. CTP + H2O <=> CMP + Diphosphate (R00515, EC 3.6.1.9). Catalysed by nucleoside triphosphate diphosphatase: mazG.
  Cytosine => Uracil. Cytosine + H2O <=> Uracil + Ammonia (R00974, EC 3.5.4.1). Catalysed by cytosine/creatinine deaminase: T8K17_21285.
  CMP => Cytidine. CMP + H2O <=> Cytidine + Orthophosphate (R00511, EC 3.1.3.5). Catalysed by 5'-nucleotidase: T8K17_03115; 5'/3'-nucleotidase: surE.
  CMP <=> CDP. ATP + CMP <=> ADP + CDP (R00512, EC 2.7.4.25). Catalysed by CMP/dCMP kinase: cmk (T8K17_11150).
  dCMP => dUMP. dCMP + H2O <=> dUMP + Ammonia (R01663, EC 3.5.4.12). Catalysed by dCMP deaminase: T8K17_11405.
  dCMP => Deoxycytidine. dCMP + H2O <=> Deoxycytidine + Orthophosphate (R01664, EC 3.1.3.5, 3.1.3.89). Catalysed by 5'-nucleotidase: T8K17_03115; 5'/3'-nucleotidase: surE; 5'-nucleotidase: T8K17_13460.
  dCMP <=> dCDP. ATP + dCMP <=> ADP + dCDP (R01665, EC 2.7.4.25). Catalysed by CMP/dCMP kinase: cmk.
  2'-Deoxy-5-hydroxymethylcytidine-5'-diphosphate => 2'-Deoxy-5-hydroxymethylcytidine-5'-triphosphate. 2'-Deoxy-5-hydroxymethylcytidine-5'-diphosphate + ATP <=> 2'-Deoxy-5-hydroxymethylcytidine-5'-triphosphate + ADP (R00139, EC 2.7.4.6). Catalysed by nucleoside-diphosphate kinase: ndk.
  Deoxycytidine => Deoxyuridine. Deoxycytidine + H2O <=> Deoxyuridine + Ammonia (R02485, EC 3.5.4.5). Catalysed by cytidine deaminase: T8K17_10315.
  dCTP => dUTP. dCTP + H2O <=> dUTP + Ammonia (R02325, EC 3.5.4.13). Catalysed by dCTP deaminase: T8K17_17320.
  Cytidine => Uridine. Cytidine + H2O <=> Uridine + Ammonia (R01878, EC 3.5.4.5). Catalysed by cytidine deaminase: T8K17_10315.
  5-Methylcytosine => Thymine. 5-Methylcytosine + H2O <=> Thymine + Ammonia (R01411, EC 3.5.4.1). Catalysed by cytosine/creatinine deaminase: T8K17_21285.
  2',3'-Cyclic UMP => 3'-UMP. 2',3'-Cyclic UMP + H2O <=> 3'-UMP (R03538, EC 3.1.4.16). Catalysed by 2',3'-cyclic-nucleotide 2'-phosphodiesterase: T8K17_12315.
  3'-UMP => Uridine. 3'-UMP + H2O <=> Uridine + Orthophosphate (R01877, EC 3.1.3.6). Catalysed by 5'/3'-nucleotidase: surE.
  2',3'-Cyclic CMP => 3'-CMP. 2',3'-Cyclic CMP + H2O <=> 3'-CMP (R03929, EC 3.1.4.16). Catalysed by 2',3'-cyclic-nucleotide 2'-phosphodiesterase: T8K17_12315.
  3'-CMP => Cytidine. 3'-CMP + H2O <=> Cytidine + Orthophosphate (R02370, EC 3.1.3.6). Catalysed by 5'/3'-nucleotidase: surE.

The pathway described above: Pyrimidine metabolism - Thalassobaculum sp. OXR-137
KEGG pathway thar00240
Class: Metabolism > Nucleotide metabolism

Modules complete in this genome:
  Pyrimidine degradation, uracil => beta-alanine, thymine => 3-aminoisobutanoate (M00046)
  Pyrimidine ribonucleotide biosynthesis, UMP => UDP/UTP,CDP/CTP (M00052)
  Deoxyribonucleotide biosynthesis, ADP/GDP/CDP/UDP => dATP/dGTP/dCTP/dUTP (M00053)
